EMBL GEMs Gracilibacillus orientalis CGMCC 1 4250: Membrane bioenergetics
Organism: Gracilibacillus orientalis CGMCC 1 4250
4 reactions and 8 genes.
The model file names no subsystems; reactions are grouped by the subsystem or pathway that their identifiers have in BiGG, VMH, KEGG or MetaCyc, so a group may be only a fragment of its pathway.

reaction | equation | compartment | EC | gene rule | PMID
FMN reductase  NADPH dependent | FMN + H+ + Nicotinamide adenine dinucleotide phosphate - reduced -> Nicotinamide adenine dinucleotide phosphate + Flavin mononucleotide reduced | cytosol | - | - | -
Menauinol oxidase  72 protons | 4 H+ [cytosol] + 0.5 O2 [cytosol] + Menaquinol 7 [cytosol] -> H2O [cytosol] + 4 H+ [extracellular space] + Menaquinone 7 [cytosol] | several | - | WP_091480460.1 and WP_091480462.1 and WP_091480464.1 and WP_091481239.1 | -
NADH dehydrogenase  Menaquinone 7  no proton | H+ + Nicotinamide adenine dinucleotide - reduced + Menaquinone 7 -> Nicotinamide adenine dinucleotide + Menaquinol 7 | cytosol | - | WP_091484869.1 or WP_091486582.1 | -
Nitrate reductase | 2 H+ [cytosol] + Nitrate [cytosol] + Menaquinol 7 [cytosol] -> H2O [cytosol] + Nitrite [cytosol] + 2 H+ [extracellular space] + Menaquinone 7 [cytosol] | several | - | WP_091484054.1 and WP_091484055.1 | -

Genes: WP_091480460.1, WP_091480462.1, WP_091480464.1, WP_091481239.1, WP_091484869.1, WP_091486582.1, WP_091484054.1, WP_091484055.1